Ethanolamine degradation in Acinetobacter schindleri NIPH 900

Class: Amine and polyamine degradation. Proteins placed by automatic annotation (unreviewed entries).

Member: ethanolamine ammonia-lyase (EC 4.3.1.7). Genes: eutC (F965_01573, N8WLG7), eutB (F965_01572, N8WLR0)
  ethanolamine = acetaldehyde + NH4(+) [RHEA:15313]
